# Inositol phosphate metabolism - Candidatus Nanopelagicus limnae
KEGG pathway abam00562
Organism: Candidatus Nanopelagicus limnae (Prokaryotes > Bacteria > Actinomycetota > Nanopelagicus)
The steps and any description are KEGG's general ones. This genome's genes are matched to them by orthology.
Class: Metabolism > Carbohydrate metabolism

## Reactions
  1D-myo-Inositol 3-phosphate => myo-Inositol. 1D-myo-Inositol 3-phosphate + H2O <=> myo-Inositol + Orthophosphate (R01187, EC 3.1.3.25). Catalysed by myo-inositol-1(or 4)-monophosphatase: B1s21122_02440.
  Inositol 1-phosphate => myo-Inositol. Inositol 1-phosphate + H2O <=> myo-Inositol + Orthophosphate (R01185, EC 3.1.3.25). Catalysed by myo-inositol-1(or 4)-monophosphatase: B1s21122_02440.
  3-Oxopropanoate => Acetyl-CoA. 3-Oxopropanoate + CoA + NAD+ <=> Acetyl-CoA + CO2 + NADH + H+ (R00705, EC 1.2.1.18, 1.2.1.27). Catalysed by malonate-semialdehyde dehydrogenase (acetylating) / methylmalonate-semialdehyde dehydrogenase: mmsA (B1s21122_01465).
  3-Oxopropanoate => Acetyl-CoA. 3-Oxopropanoate + CoA + NADP+ <=> Acetyl-CoA + CO2 + NADPH + H+ (R00706, EC 1.2.1.18). Catalysed by malonate-semialdehyde dehydrogenase (acetylating) / methylmalonate-semialdehyde dehydrogenase: mmsA.
  Glycerone phosphate => D-Glyceraldehyde 3-phosphate. D-Glyceraldehyde 3-phosphate <=> Glycerone phosphate (R01015, EC 5.3.1.1). Catalysed by triosephosphate isomerase (TIM): B1s21122_03610.
  1D-myo-Inositol 3-phosphate => 1-Phosphatidyl-1D-myo-inositol 3-phosphate. 1D-myo-Inositol 3-phosphate + CDP-diacylglycerol <=> 1-Phosphatidyl-1D-myo-inositol 3-phosphate + CMP (R13328, EC 2.7.8.-). Catalysed by phosphatidylinositol phosphate synthase: B1s21122_02965.
  myo-Inositol 4-phosphate => myo-Inositol. myo-Inositol 4-phosphate + H2O <=> myo-Inositol + Orthophosphate (R01186, EC 3.1.3.25). Catalysed by myo-inositol-1(or 4)-monophosphatase: B1s21122_02440.
  D-Glucose 6-phosphate <=> 1D-myo-Inositol 3-phosphate (R07324, EC 5.5.1.4). Catalysed by myo-inositol-1-phosphate synthase: B1s21122_02615.
